Protein pupylation in Actinomadura luteofluorescens

Class: Protein modification. Proteins placed by automatic annotation (unreviewed entries).

Other members. Genes: pafA (BJY14_000070, A0A7Y9EAM2)
